MapMan bin: RNA biosynthesis > transcriptional regulation > NIN-like  transcription factor superfamily
Species: Durio zibethinus
Database: MapMan bin assignment (PLAZA 5.0)
Identifier: 15.5.6
Parent bin: RNA biosynthesis > transcriptional regulation
Child terms with annotated genes: RNA biosynthesis > transcriptional regulation > NIN-like  transcription factor superfamily > transcription factor (RKD) (4); RNA biosynthesis > transcriptional regulation > NIN-like  transcription factor superfamily > transcription factor (NLP) (10)

RNA biosynthesis > transcriptional regulation > NIN-like  transcription factor superfamily > transcription factor (RKD) (4):
- Duzib084G0951
- Duzib147G1456
- Duzib205G0600
- Duzib205G1743

RNA biosynthesis > transcriptional regulation > NIN-like  transcription factor superfamily > transcription factor (NLP) (10):
- Duzib138G1240
- Duzib205G1505
- Duzib116G0702
- Duzib268G0089
- Duzib093G0686
- Duzib132G0798
- Duzib151G0581
- Duzib052G0977
- Duzib212G0766
- Duzib068G1450
